Glycine and Serine Metabolism in Aureimonas frigidaquae JCM 14755
Subsystem of EMBL GEMs Aureimonas frigidaquae JCM 14755, a genome-scale metabolic model of Aureimonas frigidaquae JCM 14755. It holds 10 reactions and 17 genes.
The model file names no subsystems; reactions are grouped by the subsystem or pathway that their identifiers have in BiGG, VMH, KEGG or MetaCyc, so a group may be only a fragment of its pathway.

- NADP+ + D-Serine ⇌ 2-Aminomalonate semialdehyde + H+ + NADPH in the cytosol. D-serine dehydrogenase, encoded by WP_062228138.1 or WP_062228746.1.
- NADP+ + L-Serine ⇌ 2-Aminomalonate semialdehyde + H+ + NADPH in the cytosol. L-serine dehydrogenase (EC 1.1.1.276), encoded by WP_062228138.1 or WP_062228746.1.
- ATP + (R)-Glycerate → D-Glycerate 2-phosphate + ADP + H+ in the cytosol. Glycerate kinase (EC 2.7.1.31), encoded by WP_062227340.1.
- 3-Phospho-D-glycerate + NAD+ → 3-Phosphohydroxypyruvate + H+ + NADH in the cytosol. Phosphoglycerate dehydrogenase (EC 1.1.1.95), encoded by WP_062228478.1 or WP_062228890.1 or WP_062229163.1 or WP_083508037.1.
- 3-Phosphohydroxypyruvate + L-Glutamate → 2-Oxoglutarate + O-Phospho-L-serine in the cytosol. Phosphoserine transaminase (EC 2.6.1.52), encoded by WP_062228889.1.
- H2O + O-Phospho-L-serine → Phosphate + L-Serine in the cytosol. Phosphoserine phosphatase (L-serine) (EC 3.1.3.3), encoded by WP_062228812.1.
- L-Serine + 5,6,7,8-Tetrahydrofolate ⇌ Glycine + H2O + 5,10-Methylenetetrahydrofolate in the cytosol. Glycine hydroxymethyltransferase, reversible (EC 2.1.2.1), encoded by WP_062226499.1 or WP_062229198.1.
- Acetyl-CoA + Glycine ⇌ L-2-Amino-3-oxobutanoate + CoA in the cytosol. Glycine C-acetyltransferase (EC 2.3.1.37), encoded by WP_062228665.1.
- L-Serine → Ammonium + Pyruvate in the cytosol. L-serine deaminase (EC 4.3.1.19), encoded by WP_062226609.1 or WP_062227876.1 or WP_062228761.1.
- NAD+ + L-Threonine → L-2-Amino-3-oxobutanoate + H+ + NADH in the cytosol. L-threonine dehydrogenase (EC 1.1.1.103), encoded by WP_062228695.1 or WP_062229247.1.